Organism: Oropetium thomaeum
Source: MapMan bin assignment (PLAZA 5.0)

Genes assigned to this bin (2):
- Ot_Chr1_g18924
- Ot_Chr4_g00746

MapMan bin: Coenzyme metabolism > iron-sulfur cluster assembly machinery > mitochondrial ISC system > assembly phase > assembly factor (ISD11)
Identifier: 7.11.2.1.4
Parent bin: Coenzyme metabolism > iron-sulfur cluster assembly machinery > mitochondrial ISC system > assembly phase
